Pyridoxal 5'-phosphate salvage in Engelhardtia mirabilis

Class: Cofactor metabolism. Proteins placed by automatic annotation (unreviewed entries).

Sub-pathway: pyridoxal 5'-phosphate from pyridoxine 5'-phosphate
Step 1 of 1: pyridoxal 5'-phosphate synthase (EC 1.4.3.5). Genes: pdxH (Pla133_38140, A0A518BP11)
  pyridoxine 5'-phosphate + O2 = pyridoxal 5'-phosphate + H2O2 [RHEA:15149]
  pyridoxamine 5'-phosphate + O2 + H2O = pyridoxal 5'-phosphate + H2O2 + NH4(+) [RHEA:15817]
